MapMan bin: Solute transport > primary active transport > V-type ATPase complex > membrane V0 subcomplex > subunit e
Species: Musa acuminata
Database: MapMan bin assignment (PLAZA 5.0)
Identifier: 24.1.1.1.4
Parent bin: Solute transport > primary active transport > V-type ATPase complex > membrane V0 subcomplex

Genes assigned to this bin (4):
Ma03_g30180, Ma04_g06460, Ma04_g13410, Ma09_g22340
